Ubiquinone biosynthesis in Polynucleobacter victoriensis

Class: Cofactor biosynthesis. Proteins placed by automatic annotation (unreviewed entries).

Member: chorismate lyase (EC 4.1.3.40). Genes: ubiC (SAMN06295916_1661, A0A212U2W1)
  chorismate = 4-hydroxybenzoate + pyruvate [RHEA:16505]
Member: 4-hydroxybenzoate polyprenyltransferase (EC 2.5.1.39). Genes: ubiA (SAMN06295916_1182, A0A212TGC5)
  all-trans-octaprenyl diphosphate + 4-hydroxybenzoate = 4-hydroxy-3-(all-trans-octaprenyl)benzoate + diphosphate [RHEA:27782]
Member: 2-methoxy-6-polyprenyl-1,4-benzoquinol methylase (EC 2.1.1.201); demethylmenaquinone methyltransferase (EC 2.1.1.163). Genes: ubiE (SAMN06295916_1091, A0A212TF39)
  a 2-methoxy-6-(all-trans-polyprenyl)benzene-1,4-diol + S-adenosyl-L-methionine = a 5-methoxy-2-methyl-3-(all-trans-polyprenyl)benzene-1,4-diol + S-adenosyl-L-homocysteine + H(+) [RHEA:28286]
  a 2-demethylmenaquinol + S-adenosyl-L-methionine = a menaquinol + S-adenosyl-L-homocysteine + H(+) [RHEA:42640]
Member: 3-demethylubiquinol 3-O-methyltransferase (EC 2.1.1.64); 2-polyprenyl-6-hydroxyphenol methylase (EC 2.1.1.222). Genes: ubiG (SAMN06295916_0412, A0A212T4Y4)
  a 3-demethylubiquinol + S-adenosyl-L-methionine = a ubiquinol + S-adenosyl-L-homocysteine + H(+) [RHEA:44380]
  a 3-(all-trans-polyprenyl)benzene-1,2-diol + S-adenosyl-L-methionine = a 2-methoxy-6-(all-trans-polyprenyl)phenol + S-adenosyl-L-homocysteine + H(+) [RHEA:31411]
Member: 3-demethoxyubiquinol 3-hydroxylase (EC 1.14.99.60). Genes: coq7 (SAMN06295916_0733, A0A212T9L0)
  a 5-methoxy-2-methyl-3-(all-trans-polyprenyl)benzene-1,4-diol + AH2 + O2 = a 3-demethylubiquinol + A + H2O [RHEA:50908]
Other members. Genes: SAMN06295916_0753 (A0A212TAH0), ubiK (SAMN06295916_1026, A0A212TDI1), ubiB (SAMN06295916_1094, A0A212TF40), ubiJ (SAMN06295916_1093, A0A212TF46), SAMN06295916_1117 (A0A212TFE9)
